Cell wall polysaccharide biosynthesis in Corynebacterium canis

Class: Cell wall biogenesis. Proteins placed by automatic annotation (unreviewed entries).

Other members. Genes: FRX94_08710 (A0A5C5UFF5)
